Valine, leucine and isoleucine degradation in Pseudoxanthomonas winnipegensis
Subsystem of 2480810.8 (emmamglass/ProbioticsAndWomensHealth), a genome-scale metabolic model of Pseudoxanthomonas winnipegensis. It holds 22 reactions and 25 genes.
The model file names no subsystems; reactions are grouped by the subsystem or pathway that their identifiers have in BiGG, VMH, KEGG or MetaCyc, so a group may be only a fragment of its pathway.
The model names genes by KEGG entries, such as rpa:RPA0816. These are probably homologs, not this organism's own genes.

1. Isovaleryl-Coa Dehydrogenase (rxn27956_c), EC 1.3.8.4, 1.3.99.10, 1.3.99.3
   Isovaleryl-CoA + FAD ⇌ FADH2 + Dimethylacryloyl-CoA  (cytosol)
   Genes: rpa:RPA0816 or src:M271_48980 or sok:D0B54_07665

2. Enoyl-Coa Hydratase, 3-Hydroxyisovaleryl-Coa Forming (rxn35541_c), EC 4.2.1.17
   H2O + Dimethylacryloyl-CoA ⇌ 3-Hydroxyisovaleryl-CoA  (cytosol)
   Genes: hfr:G5S34_04760 or age:AA314_00301 or dex:HWD60_13890 or psd:DSC_11595 or pig:EGT29_00410

3. Beta-Methylcrotonyl-Coa Carboxylase (rxn27997_c), EC 6.4.1.4
   ATP + H2CO3 + Dimethylacryloyl-CoA → 3-Methylglutaconyl-CoA + ADP + Phosphate + H+  (cytosol)
   Genes: sphj:BSL82_08880 or stax:MC45_05315 or ssy:SLG_09720

4. (S)-3-Hydroxyisobutyryl-CoA hydro-lyase (rxn02949_c), EC 4.2.1.17
   Methacrylyl-CoA + H2O ⇌ (S)-3-Hydroxyisobutyryl-CoA  (cytosol)
   Genes: hfr:G5S34_04760 or age:AA314_00301 or dex:HWD60_13890 or psd:DSC_11595 or pig:EGT29_00410

5. Unsaturated Acyl-Coa Hydratase (rxn37861_c), EC 4.2.1.17
   2-methyl-3-hydroxy-butyryl-CoA ⇌ Tiglyl-CoA + H2O  (cytosol)
   Genes: hfr:G5S34_04760 or age:AA314_00301 or dex:HWD60_13890 or psd:DSC_11595 or pig:EGT29_00410

6. Valine Transaminase (rxn38055_c), EC 2.6.1.42, 2.6.1.6
   L-Valine + 2-Oxoglutarate ⇌ L-Glutamate + 3-Methyl-2-oxobutanoate  (cytosol)
   Genes: psd:DSC_12995

7. Isoleucine Transaminase (rxn38053_c), EC 2.6.1.42
   L-Isoleucine + 2-Oxoglutarate ⇌ 3MOP + L-Glutamate  (cytosol)
   Genes: psd:DSC_12995

8. BRANCHED-CHAINAMINOTRANSFERLEU-RXN (rxn38054_c), EC 2.6.1.42, 2.6.1.6, 2.6.1.67
   L-Leucine + 2-Oxoglutarate ⇌ 4MOP + L-Glutamate  (cytosol)
   Genes: psd:DSC_12995

9. L-3-Amino-isobutanoate:2-oxoglutarate aminotransferase (rxn02926_c), EC 2.6.1.22
   2-Oxoglutarate + L-3-Amino-isobutyrate ⇌ L-Glutamate + 3-Oxo-2-methylpropanoate  (cytosol)
   Genes: xva:C7V42_21075

10. (S)-Methylmalonate semialdehyde:NAD+ oxidoreductase (rxn32720_c), EC 1.2.1.3
   H2O + NAD + 3-Oxo-2-methylpropanoate ⇌ Methylmalonate + NADH + 2 H+  (cytosol)
   Genes: psd:DSC_14640 or bxe:Bxe_A0172

11. L-Alanine:3-oxopropanoate aminotransferase (rxn02925_c), EC 2.6.1.18
   L-Alanine + 3-Oxo-2-methylpropanoate ⇌ L-3-Amino-isobutyrate + Pyruvate  (cytosol)
   Genes: psd:DSC_07475

12. L-leucine:NAD+ oxidoreductase(deaminating) (rxn00804_c), EC 1.4.1.9
   L-Leucine + H2O + NAD ⇌ 4MOP + NADH + NH3 + H+  (cytosol)
   Genes: psd:DSC_09715

13. 3-methyl-2-oxobutanoate dehydrogenase, 4-Methyl-2-oxopentanoate transforming (rxn35554_c), EC 1.2.4.4
   TPP + H+ + 4MOP ⇌ 3-Methyl-1-hydroxybutyl-TPP + CO2  (cytosol)
   Genes: phm:PSMK_10410

14. 3-methyl-2-oxobutanoate dehydrogenase, 3-Methyl-2-oxopentanoate transforming (rxn35553_c), EC 1.2.4.4
   TPP + H+ + 3MOP ⇌ 2-Methyl-1-hydroxybutyl-TPP + CO2  (cytosol)
   Genes: phm:PSMK_10410

15. L-Valine:NAD+ oxidoreductase(deaminating) (rxn01045_c), EC 1.4.1.-, 1.4.1.23, 1.4.1.9
   H2O + NAD + L-Valine ⇌ NADH + NH3 + H+ + 3-Methyl-2-oxobutanoate  (cytosol)
   Genes: psd:DSC_09715

16. 3-methyl-2-oxobutanoate dehydrogenase (rxn35549_c), EC 1.2.4.4
   TPP + H+ + 3-Methyl-2-oxobutanoate ⇌ CO2 + 2-Methyl-1-hydroxypropyl-TPP  (cytosol)
   Genes: phm:PSMK_10410

17. 3-methyl-2-oxobutanoate dehydrogenase, 2-Methyl-1-hydroxypropyl-ThPP transforming (rxn35551_c), EC 1.2.4.4
   2-Methyl-1-hydroxypropyl-TPP + Lipoamide ⇌ TPP + S-(2-Methylpropionyl)-dihydrolipoamide  (cytosol)
   Genes: phm:PSMK_10410

18. 3-Hydroxy-2-methylpropanoate:NAD+ oxidoreductase (rxn35544_c), EC 1.1.1.31, 1.1.1.35
   (2R)-3-hydroxy-2-methylpropanoate + NAD ⇌ NADH + H+ + (2S)-2-methyl-3-oxopropanoate  (cytosol)
   Genes: agg:C1N71_08175 or psd:DSC_11595 or pmut:DPM13_17585 or bpm:BURPS1710b_0030 or psd:DSC_04615

19. Methylmalonate-Semialdehyde Dehydrogenase (Acylating) (rxn35548_c), EC 1.2.1.27
   (2S)-2-methyl-3-oxopropanoate + NAD + CoA ⇌ NADH + CO2 + Propionyl-CoA  (cytosol)
   Genes: psd:DSC_04595

20. Acetyl-Coa C-Acyltransferase (rxn33120_c), EC 2.3.1.16, 2.3.1.9
   2-Methylacetoacetyl-CoA + CoA ⇌ Acetyl-CoA + Propionyl-CoA  (cytosol)
   Genes: xcc:XCC1978

21. Propionyl-Coa Carboxylase (rxn20619_c), EC 6.4.1.3
   ATP + Propionyl-CoA + H2CO3 → D-methylmalonyl-CoA + ADP + Phosphate + H+  (cytosol)
   Genes: ltr:EVS81_07405

22. (2S,3S)-3-hydroxy-2-methylbutanoyl-CoA:NAD+ oxidoreductase (rxn35545_c), EC 1.1.1.178, 1.1.1.35
   NAD + 2-methyl-3-hydroxy-butyryl-CoA ⇌ NADH + H+ + 2-Methylacetoacetyl-CoA  (cytosol)
   Genes: psd:DSC_11595

Genes: psd:DSC_04595, xcc:XCC1978, ltr:EVS81_07405, psd:DSC_14640, bxe:Bxe_A0172, rpa:RPA0816, src:M271_48980, sok:D0B54_07665, hfr:G5S34_04760, age:AA314_00301, dex:HWD60_13890, psd:DSC_11595, pig:EGT29_00410, psd:DSC_12995, agg:C1N71_08175, pmut:DPM13_17585, bpm:BURPS1710b_0030, psd:DSC_04615, sphj:BSL82_08880, stax:MC45_05315, ssy:SLG_09720, psd:DSC_09715, psd:DSC_07475, xva:C7V42_21075, phm:PSMK_10410